Protein translocation > chloroplast > inner envelope TIC translocation system > redox regulon complex
Olea europaea, MapMan bin assignment (PLAZA 5.0)

Identifier: 23.1.3.5
Parent bin: Protein translocation > chloroplast > inner envelope TIC translocation system
Child terms with annotated genes: Protein translocation > chloroplast > inner envelope TIC translocation system > redox regulon complex > component Tic32 (1); Protein translocation > chloroplast > inner envelope TIC translocation system > redox regulon complex > component Tic55 (1)

Protein translocation > chloroplast > inner envelope TIC translocation system > redox regulon complex > component Tic32 (1):
- Oeu045388.1

Protein translocation > chloroplast > inner envelope TIC translocation system > redox regulon complex > component Tic55 (1):
Oeu048541.1
